Organism: Rhodococcus equi 103S. Proteins placed by automatic annotation (unreviewed entries).

Sub-pathway: menaquinol from 1,4-dihydroxy-2-naphthoate
Step 1 of 2: 1,4-dihydroxy-2-naphthoate polyprenyltransferase (EC 2.5.1.74). Genes: menA (REQ_37260, A0A3S5YAV7)
  an all-trans-polyprenyl diphosphate + 1,4-dihydroxy-2-naphthoate + H(+) = a 2-demethylmenaquinol + CO2 + diphosphate [RHEA:26478]
Step 2 of 2: demethylmenaquinone methyltransferase (EC 2.1.1.163). Genes: ubiE (REQ_36960, A0A3S5YAS2)
  a 2-demethylmenaquinol + S-adenosyl-L-methionine = a menaquinol + S-adenosyl-L-homocysteine + H(+) [RHEA:42640]

Not placed at a step:
Member: o-succinylbenzoate synthase (EC 4.2.1.113). Genes: menC (REQ_37030, A0A3S5YB18)
  (1R,6R)-6-hydroxy-2-succinyl-cyclohexa-2,4-diene-1-carboxylate = 2-succinylbenzoate + H2O [RHEA:10196]
Member: 2-succinyl-5-enolpyruvyl-6-hydroxy-3-cyclohexene-1-carboxylic-acid synthase (EC 2.2.1.9). Genes: menD (REQ_36990, A0A3S5YAV2)
  isochorismate + 2-oxoglutarate + H(+) = 5-enolpyruvoyl-6-hydroxy-2-succinyl-cyclohex-3-ene-1-carboxylate + CO2 [RHEA:25593]
Member: 1,4-dihydroxy-2-naphthoyl-CoA synthase (EC 4.1.3.36). Genes: menB (REQ_37050, A0A3S5YAY4)
  2-succinylbenzoyl-CoA + H(+) = 1,4-dihydroxy-2-naphthoyl-CoA + H2O [RHEA:26562]

Pathway: menaquinone biosynthesis (quinol/quinone metabolism) in Rhodococcus equi 103S.
